Organism: Streptococcus ovuberis. Proteins placed by automatic annotation (unreviewed entries).

Other members. Genes: efp (HF992_03705, A0A7X6N0S4)

Pathway: polypeptide chain elongation (protein biosynthesis) in Streptococcus ovuberis.
